# Histidine metabolism - Nocardioides faecalis
KEGG pathway nfc00340
Organism: Nocardioides faecalis (Prokaryotes > Bacteria > Actinomycetota > Nocardioides)
Genes are placed on KEGG's reference pathway by orthology. The organism may not use every step.
Class: Metabolism > Amino acid metabolism

## Histidine biosynthesis, PRPP => histidine (module M00026, complete in this genome)
1. 5-Phospho-alpha-D-ribose 1-diphosphate <=> 1-(5-Phospho-D-ribosyl)-ATP. 1-(5-Phospho-D-ribosyl)-ATP + Diphosphate <=> ATP + 5-Phospho-alpha-D-ribose 1-diphosphate (R01071, EC 2.4.2.17). Catalysed by ATP phosphoribosyltransferase: KG111_10035.
2. 1-(5-Phospho-D-ribosyl)-ATP => Phosphoribosyl-AMP. 1-(5-Phospho-D-ribosyl)-ATP + H2O <=> Phosphoribosyl-AMP + Diphosphate (R04035, EC 3.6.1.31). Catalysed by phosphoribosyl-ATP pyrophosphohydrolase: KG111_10040.
3. Phosphoribosyl-AMP => 5-(5-Phospho-D-ribosylaminoformimino)-1-(5-phosphoribosyl)-imidazole-4-carboxamide. Phosphoribosyl-AMP + H2O <=> 5-(5-Phospho-D-ribosylaminoformimino)-1-(5-phosphoribosyl)-imidazole-4-carboxamide (R04037, EC 3.5.4.19). Catalysed by phosphoribosyl-AMP cyclohydrolase: hisI (KG111_10655).
4. 5-(5-Phospho-D-ribosylaminoformimino)-1-(5-phosphoribosyl)-imidazole-4-carboxamide <=> N-(5'-Phospho-D-1'-ribulosylformimino)-5-amino-1-(5''-phospho-D-ribosyl)-4-imidazolecarboxamide (R04640, EC 5.3.1.16). Catalysed by phosphoribosyl isomerase A: priA (KG111_10715).
5. N-(5'-Phospho-D-1'-ribulosylformimino)-5-amino-1-(5''-phospho-D-ribosyl)-4-imidazolecarboxamide => D-erythro-1-(Imidazol-4-yl)glycerol 3-phosphate. N-(5'-Phospho-D-1'-ribulosylformimino)-5-amino-1-(5''-phospho-D-ribosyl)-4-imidazolecarboxamide + L-Glutamine <=> D-erythro-1-(Imidazol-4-yl)glycerol 3-phosphate + 1-(5'-Phosphoribosyl)-5-amino-4-imidazolecarboxamide + L-Glutamate (R04558, EC 4.3.2.10). Catalysed by imidazole glycerol-phosphate synthase subunit HisF: hisF (KG111_10710); imidazole glycerol-phosphate synthase subunit HisH: hisH (KG111_10720).
6. D-erythro-1-(Imidazol-4-yl)glycerol 3-phosphate => 3-(Imidazol-4-yl)-2-oxopropyl phosphate. D-erythro-1-(Imidazol-4-yl)glycerol 3-phosphate <=> 3-(Imidazol-4-yl)-2-oxopropyl phosphate + H2O (R03457, EC 4.2.1.19). Catalysed by imidazoleglycerol-phosphate dehydratase: hisB (KG111_10725).
7. 3-(Imidazol-4-yl)-2-oxopropyl phosphate <=> L-Histidinol phosphate. L-Histidinol phosphate + 2-Oxoglutarate <=> 3-(Imidazol-4-yl)-2-oxopropyl phosphate + L-Glutamate (R03243, EC 2.6.1.9). Catalysed by histidinol-phosphate aminotransferase: KG111_10730.
8. L-Histidinol phosphate => L-Histidinol. L-Histidinol phosphate + H2O <=> L-Histidinol + Orthophosphate (R03013, EC 3.1.3.15). Catalysed by histidinol-phosphatase: KG111_11790.
9. L-Histidinol => L-Histidinal. L-Histidinol + NAD+ <=> L-Histidinal + NADH + H+ (R03012, EC 1.1.1.23). Catalysed by histidinol dehydrogenase: hisD (KG111_10735).
10. L-Histidinal => L-Histidine. L-Histidinal + H2O + NAD+ <=> L-Histidine + NADH + H+ (R01163, EC 1.1.1.23). Catalysed by histidinol dehydrogenase: hisD.

## Further reactions
- Imidazole-4-acetaldehyde => Imidazole-4-acetate. Imidazole-4-acetaldehyde + NAD+ + H2O <=> Imidazole-4-acetate + NADH + H+ (R04065, EC 1.2.1.3). Catalysed by aldehyde dehydrogenase (NAD+): KG111_02640, KG111_03705, KG111_14665.

## Modules complete in this genome
- Histidine biosynthesis, PRPP => histidine (M00026)
